Ribosome 50S subunit in Methylosinus trichosporium OB3b

Genome GCF_002752655.1 (Alphaproteobacteria); 33 of 33 orthologous groups present.

- RplA, Ribosomal protein L1 (COG0081): CQW49_RS11370 (WP_003614194.1, 234 aa)
- RplB, Ribosomal protein L2 (COG0090): CQW49_RS10505 (WP_003613515.1, 279 aa)
- RplC, Ribosomal protein L3 (COG0087): CQW49_RS10520 (WP_003613512.1, 237 aa)
- RplD, Ribosomal protein L4 (COG0088): CQW49_RS10515 (WP_003613513.1, 206 aa)
- RplE, Ribosomal protein L5 (COG0094): CQW49_RS10460 (WP_003613527.1, 225 aa)
- RplF, Ribosomal protein L6P/L9E (COG0097): CQW49_RS10445 (WP_003613531.1, 177 aa)
- RplI, Ribosomal protein L9 (COG0359): CQW49_RS02020 (WP_003612774.1, 188 aa)
- RplJ, Ribosomal protein L10 (COG0244): CQW49_RS17310 (WP_003608429.1, 173 aa)
- RplK, Ribosomal protein L11 (COG0080): CQW49_RS11365 (WP_003614195.1, 142 aa)
- RplL, Ribosomal protein L7/L12 (COG0222): CQW49_RS17315 (WP_003608427.1, 126 aa)
- RplM, Ribosomal protein L13 (COG0102): CQW49_RS20090 (WP_003609484.1, 162 aa)
- RplN, Ribosomal protein L14 (COG0093): CQW49_RS10470 (WP_003613524.1, 122 aa)
- RplO, Ribosomal protein L15 (COG0200): CQW49_RS10425 (WP_003613540.1, 160 aa)
- RplP, Ribosomal protein L16/L10AE (COG0197): CQW49_RS10485 (WP_003613519.1, 137 aa)
- RplQ, Ribosomal protein L17 (COG0203): CQW49_RS12565 (WP_003609318.1, 137 aa)
- RplR, Ribosomal protein L18 (COG0256): CQW49_RS10440 (WP_003613534.1, 120 aa)
- RplS, Ribosomal protein L19 (COG0335): CQW49_RS10670 (WP_003609968.1, 136 aa)
- RplT, Ribosomal protein L20 (COG0292): CQW49_RS06860 (WP_003612032.1, 121 aa)
- RplU, Ribosomal protein L21 (COG0261): CQW49_RS12730 (WP_003609261.1, 105 aa)
- RplV, Ribosomal protein L22 (COG0091): CQW49_RS10495 (WP_003613517.1, 128 aa)
- RplW, Ribosomal protein L23 (COG0089): CQW49_RS10510 (WP_065083667.1, 98 aa)
- RplX, Ribosomal protein L24 (COG0198): CQW49_RS10465 (WP_003613525.1, 105 aa)
- RplY, Ribosomal protein L25 (general stress protein Ctc) (COG1825): CQW49_RS14355 (WP_003611896.1, 227 aa)
- RpmA, Ribosomal protein L27 (COG0211): CQW49_RS12735 (WP_003609259.1, 89 aa)
- RpmB, Ribosomal protein L28 (COG0227): CQW49_RS10230 (WP_003613454.1, 98 aa)
- RpmC, Ribosomal protein L29 (COG0255): CQW49_RS10480 (WP_003613520.1, 71 aa)
- RpmD, Ribosomal protein L30/L7E (COG1841): CQW49_RS10430 (WP_003613538.1, 62 aa)
- RpmE, Ribosomal protein L31 (COG0254): CQW49_RS00940 (WP_003610919.1, 76 aa)
- RpmF, Ribosomal protein L32 (COG0333): CQW49_RS10730 (WP_003609948.1, 62 aa)
- RpmG, Ribosomal protein L33 (COG0267): CQW49_RS04585 (WP_003612885.1, 55 aa)
- RpmH, Ribosomal protein L34 (COG0230): CQW49_RS08605 (WP_004448308.1, 44 aa)
- RpmI, Ribosomal protein L35 (COG0291): CQW49_RS06855 (WP_003612034.1, 66 aa)
- RpmJ, Ribosomal protein L36 (COG0257): CQW49_RS06325 (WP_003614129.1, 41 aa)
